Organism: Virgibacillus halodenitrificans Bac324, genome GCF_003667805.1 (Bacilli); 12 of 12 orthologous groups of one pathway present.

- ArgA, N-acetylglutamate synthase (COG1246; EC 2.3.1.1): D9778_RS09625 (WP_121615408.1, 150 aa), D9778_RS20065 (WP_121616582.1, 114 aa)
- ArgJ, Glutamate N-acetyltransferase (ornithine transacetylase) (COG1364; EC 2.3.1.1;EC 2.3.1.35): D9778_RS11750 (WP_121615637.1, 408 aa)
- ArgB, N-acetylglutamate kinase (COG0548; EC 2.7.2.8): D9778_RS11745 (WP_233880439.1, 270 aa)
- ArgC, N-acetyl-gamma-glutamylphosphate reductase (COG0002; EC 1.2.1.38): D9778_RS11755 (WP_026041382.1, 346 aa)
- ArgD, Acetylornithine aminotransferase (COG0160; EC 2.6.1.11): D9778_RS01125 (WP_121614666.1, 451 aa), D9778_RS03215 (WP_077358333.1, 425 aa), D9778_RS19315 (WP_121616405.1, 433 aa)
- ArgD, Acetylornithine aminotransferase (COG4992; EC 2.6.1.11;EC 2.6.1.17): D9778_RS11160 (WP_071648433.1, 398 aa), D9778_RS11740 (WP_060680315.1, 400 aa)
- ArgE, Acetylornithine deacetylase (COG0624; EC 3.5.1.16): D9778_RS10985 (WP_121615575.1, 434 aa), D9778_RS11550 (WP_019379328.1, 455 aa), D9778_RS11780 (WP_121615642.1, 432 aa), D9778_RS12875 (WP_121615737.1, 378 aa), D9778_RS16310 (WP_121616039.1, 425 aa), D9778_RS19305 (WP_121616403.1, 424 aa)
- CarA, Carbamoylphosphate synthase small subunit (COG0505; EC 6.3.5.5): D9778_RS04095 (WP_019376537.1, 365 aa)
- CarB, Carbamoylphosphate synthase large subunit (COG0458; EC 6.3.5.5): D9778_RS04100 (WP_121614927.1, 1066 aa), D9778_RS11735 (WP_121615636.1, 1083 aa)
- ArgF, Ornithine carbamoyltransferase (COG0078; EC 2.1.3.3): D9778_RS14395 (WP_121615888.1, 323 aa)
- ArgG, Argininosuccinate synthase (COG0137; EC 6.3.4.5): D9778_RS17035 (WP_071649795.1, 419 aa)
- ArgH, Argininosuccinate lyase (COG0165; EC 4.3.2.1): D9778_RS17040 (WP_121616118.1, 475 aa), D9778_RS18765 (WP_121616308.1, 466 aa)

Pathway or system: Arginine biosynthesis.
